A KEGG organism pathway
Organism: Malassezia restricta (Eukaryotes > Fungi > Basidiomycetes > Malasseziomycetes)
Projected from a reference pathway through KEGG orthologs, so not all of it need apply to this organism.

[Reaction sequence 1 (genes listed for only part of it)]
Step 1: GTP => 2,5-Diamino-6-(5-phospho-D-ribosylamino)pyrimidin-4(3H)-one. GTP + 4 H2O <=> Formate + 2,5-Diamino-6-(5-phospho-D-ribosylamino)pyrimidin-4(3H)-one + 2 Orthophosphate (R00425, EC 3.5.4.25). Catalysed by GTP cyclohydrolase II: MRET_1903.
Step 2: 2,5-Diamino-6-(5-phospho-D-ribosylamino)pyrimidin-4(3H)-one => 2,5-Diamino-6-(5-phospho-D-ribitylamino)pyrimidin-4(3H)-one. 2,5-Diamino-6-(5-phospho-D-ribosylamino)pyrimidin-4(3H)-one + NADH + H+ <=> 2,5-Diamino-6-(5-phospho-D-ribitylamino)pyrimidin-4(3H)-one + NAD+ (R09375, EC 1.1.1.302). Catalysed by 2,5-diamino-6-(ribosylamino)-4(3H)-pyrimidinone 5'-phosphate reductase: MRET_0151. Alternatively: 2,5-Diamino-6-(5-phospho-D-ribosylamino)pyrimidin-4(3H)-one + NADPH + H+ <=> 2,5-Diamino-6-(5-phospho-D-ribitylamino)pyrimidin-4(3H)-one + NADP+ (R09376, EC 1.1.1.302). Catalysed by 2,5-diamino-6-(ribosylamino)-4(3H)-pyrimidinone 5'-phosphate reductase: MRET_0151.
Step 3: 2,5-Diamino-6-(5-phospho-D-ribitylamino)pyrimidin-4(3H)-one => 5-Amino-6-(5'-phospho-D-ribitylamino)uracil. Reaction R09377. No gene is listed for this step.
Step 4: 5-Amino-6-(5'-phospho-D-ribitylamino)uracil => 5-Amino-6-(1-D-ribitylamino)uracil. Reaction R07280. No gene is listed for this step.
Step 5: New starting compound: D-Ribulose 5-phosphate => L-3,4-Dihydroxybutan-2-one 4-phosphate. D-Ribulose 5-phosphate <=> L-3,4-Dihydroxybutan-2-one 4-phosphate + Formate (R07281, EC 4.1.99.12). Catalysed by 3,4-dihydroxy 2-butanone 4-phosphate synthase: MRET_4318.
Step 6: 5-Amino-6-(1-D-ribitylamino)uracil + L-3,4-Dihydroxybutan-2-one 4-phosphate => 6,7-Dimethyl-8-(D-ribityl)lumazine. 5-Amino-6-(1-D-ribitylamino)uracil + L-3,4-Dihydroxybutan-2-one 4-phosphate <=> 6,7-Dimethyl-8-(D-ribityl)lumazine + 2 H2O + Orthophosphate (R04457, EC 2.5.1.78). Catalysed by 6,7-dimethyl-8-ribityllumazine synthase: MRET_1319.
Step 7: 6,7-Dimethyl-8-(D-ribityl)lumazine => Riboflavin. 2 6,7-Dimethyl-8-(D-ribityl)lumazine <=> Riboflavin + 5-Amino-6-(1-D-ribitylamino)uracil (R00066, EC 2.5.1.9). Catalysed by riboflavin synthase: MRET_1038.
Step 8: Riboflavin => FMN. ATP + Riboflavin <=> ADP + FMN (R00549, EC 2.7.1.26). Catalysed by riboflavin kinase: MRET_3704.
Step 9: FMN => FAD. Reaction R00161. No gene is listed for this step.

[Further reactions]
- FMN => Riboflavin. FMN + H2O <=> Riboflavin + Orthophosphate (R00548, EC 3.1.3.2). Catalysed by low molecular weight phosphotyrosine protein phosphatase: MRET_3109.
- Dimethylallyl diphosphate => Dimethylallyl phosphate. Dimethylallyl diphosphate + H2O <=> Dimethylallyl phosphate + Orthophosphate (R12896, EC 3.6.1.-). Catalysed by ADP-ribose diphosphatase: MRET_3232.

Name of this pathway: Riboflavin metabolism - Malassezia restricta
KEGG pathway mrt00740
Class: Metabolism > Metabolism of cofactors and vitamins
